Regulon: Oropetium_20150105_06112 targets
Species: Oropetium thomaeum
Database: PlantRegMap
Method: promoter motif matches that lie in conserved elements or pass the FunTFBS conservation filter

Targets with a functional binding site (FunTFBS) (11):
Oropetium_20150105_00423, Oropetium_20150105_01719, Oropetium_20150105_05686, Oropetium_20150105_07042, Oropetium_20150105_07876, Oropetium_20150105_11429, Oropetium_20150105_13925, Oropetium_20150105_15495, Oropetium_20150105_25608, Oropetium_20150105_26915, Oropetium_20150105_28351

Targets with a motif in a conserved element (41):
Oropetium_20150105_00680, Oropetium_20150105_01544, Oropetium_20150105_03086, Oropetium_20150105_04646, Oropetium_20150105_04647, Oropetium_20150105_06507, Oropetium_20150105_06731, Oropetium_20150105_08144, Oropetium_20150105_09620, Oropetium_20150105_11582, Oropetium_20150105_11814, Oropetium_20150105_12351, Oropetium_20150105_12851, Oropetium_20150105_12884, Oropetium_20150105_13064, Oropetium_20150105_13093, Oropetium_20150105_13229, Oropetium_20150105_13458, Oropetium_20150105_13961, Oropetium_20150105_13962, Oropetium_20150105_14365, Oropetium_20150105_14503, Oropetium_20150105_14934, Oropetium_20150105_14935, Oropetium_20150105_15857,
Oropetium_20150105_16401, Oropetium_20150105_17122, Oropetium_20150105_17613, Oropetium_20150105_18100, Oropetium_20150105_18404, Oropetium_20150105_18486, Oropetium_20150105_19140, Oropetium_20150105_19716, Oropetium_20150105_19797, Oropetium_20150105_20012, Oropetium_20150105_21536, Oropetium_20150105_22814, Oropetium_20150105_22952, Oropetium_20150105_23993, Oropetium_20150105_26844, Oropetium_20150105_27464
